Carbohydrate-active enzymes of one genome, by CAZy family (locus or protein name [GenBank protein]).
Glycoside Hydrolases (GH) in 32 proteins; GlycosylTransferases (GT) in 27 proteins; Carbohydrate Esterases (CE) in 4 proteins; Carbohydrate-Binding Modules (CBM) in 16 proteins

GH1
  NSQ14_17290 [XAU96564.1]
  NSQ14_15395 [XAU96212.1]
  NSQ14_18490 [XAU96784.1]
  NSQ14_16870 [XAU96487.1]
  NSQ14_02350 [XAU97257.1]
  NSQ14_18495 [XAU96785.1]
GH3
  NSQ14_04385 [XAU97611.1]
  NSQ14_04390 [XAU97612.1]
GH4
  NSQ14_13285 [XAU95841.1]
  NSQ14_15135 [XAU96164.1]
GH13
  NSQ14_06055 [XAU97910.1]
  NSQ14_00450 [XAU96926.1]
  NSQ14_18160 [XAU96725.1]
  NSQ14_17045 [XAU96519.1]
GH23
  NSQ14_06180 [XAU97934.1]
GH25+CBM50+CBM50
  NSQ14_12635 [XAU95718.1]
  NSQ14_11750 [XAU95551.1]
GH31
  NSQ14_02345 (YicI) [XAU97256.1]
  NSQ14_15295 [XAU96193.1]
GH36
  NSQ14_02445 [XAU98528.1]
GH38
  NSQ14_17220 [XAU96550.1]
GH65
  NSQ14_16535 [XAU96427.1]
  NSQ14_00445 [XAU96925.1]
  NSQ14_18120 [XAU96718.1]
GH73
  NSQ14_17535 [XAU96606.1]
GH130
  NSQ14_17035 [XAU96518.1]
GH170
  NSQ14_13300 [XAU95844.1]
  NSQ14_16695 [XAU96457.1]
GT2
  NSQ14_17570 [XAU96613.1]
  NSQ14_18315 [XAU96753.1]
  NSQ14_17555 [XAU96610.1]
  NSQ14_06275 (fragment) [XAU97953.1]
  NSQ14_17490 [XAU96598.1]
  NSQ14_17560 [XAU96611.1]
  NSQ14_04400 [XAU97614.1]
  NSQ14_01410 [XAU97078.1]
  NSQ14_16125 [XAU96350.1]
  NSQ14_17575 [XAU96614.1]
  NSQ14_17550 [XAU96609.1]
  NSQ14_09485 [XAU95138.1]
GT4
  NSQ14_09480 [XAU95137.1]
  NSQ14_16120 [XAU96349.1]
  NSQ14_09470 [XAU95135.1]
  NSQ14_10460 (BshA) [XAU95315.1]
  NSQ14_17510 (fragment) [XAU96601.1]
GT8
  NSQ14_18375 [XAU96763.1]
GT28
  NSQ14_10005 [XAU95231.1]
  NSQ14_07445 (MurG) [XAU98170.1]
GT51
  NSQ14_13610 [XAU95900.1]
  NSQ14_10390 [XAU95301.1]
  NSQ14_18015 [XAU96697.1]
GT108
  NSQ14_17040 [XAU98663.1]
GT119
  NSQ14_07255 [XAU98134.1]
  NSQ14_02540 [XAU97289.1]
  NSQ14_07440 (SpovE) [XAU98169.1]
CE4
  NSQ14_08115 [XAU98295.1]
  NSQ14_04100 (PdaA) [XAU98549.1]
  NSQ14_00900 (PdaB) [XAU97000.1]
CE9
  NSQ14_16560 (NagA) [XAU96432.1]
CBM34+GH13
  NSQ14_00420 [XAU96920.1]
CBM48+CBM48+GH13+CBM41+GH13
  NSQ14_04495 (PulA) [XAU97633.1]
CBM50
  NSQ14_12325 (SafA) [XAU95657.1]
  NSQ14_10715 [XAU95363.1]
  NSQ14_01965 (SafA) [XAU97185.1]
  NSQ14_11325 [XAU95472.1]
  NSQ14_07080 [XAU98575.1]
  NSQ14_12560 [XAU95703.1]
  NSQ14_18700 [XAU96823.1]
CBM50+CBM50
  NSQ14_17005 [XAU96512.1]
CBM50+CBM50+CBM50+CBM50
  NSQ14_06920 [XAU98071.1]
CBM50+CBM50+CBM50+GH18
  NSQ14_13485 [XAU95877.1]
CBM50+CBM50+GH18
  NSQ14_00105 [XAU96862.1]

This is Caldifermentibacillus hisashii FSL W8-0862.